Pathway: Nitrogen metabolism - Polaromonas naphthalenivorans
KEGG pathway pna00910
Organism: Polaromonas naphthalenivorans (Prokaryotes > Bacteria > Betaproteobacteria > Polaromonas)
The steps and any description are KEGG's general ones. This genome's genes are matched to them by orthology.
Class: Metabolism > Energy metabolism

Assimilatory nitrate reduction, nitrate => ammonia (module M00531, complete in this genome)
Step 1: Nitrate <=> Nitrite. Nitrite + Acceptor + H2O <=> Nitrate + Reduced acceptor (R00798, EC 1.7.99.-). Catalysed by nitrate reductase / nitrite oxidoreductase, alpha subunit: Pnap_3761; nitrate reductase / nitrite oxidoreductase, beta subunit: Pnap_3760; assimilatory nitrate reductase catalytic subunit: Pnap_1404; nitrate reductase gamma subunit: Pnap_3758.
Step 2: Nitrite => Ammonia. Ammonia + 3 NAD+ + 2 H2O <=> Nitrite + 3 NADH + 3 H+ (R00787, EC 1.7.1.4). Catalysed by nitrite reductase [NAD(P)H] small subunit: Pnap_1405; nitrite reductase [NAD(P)H] large subunit: Pnap_1407. Alternatively: Ammonia + 3 NADP+ + 2 H2O <=> Nitrite + 3 NADPH + 3 H+ (R00789, EC 1.7.1.4). Catalysed by nitrite reductase [NAD(P)H] small subunit: Pnap_1405; nitrite reductase [NAD(P)H] large subunit: Pnap_1407.

Denitrification, nitrate => nitrogen (module M00529, partly present)
Step 1: Nitrate <=> Nitrite. Reaction R00798 (Pnap_3761, Pnap_3760, Pnap_1404, Pnap_3758), as in step 1 of module M00531.
Step 2: Nitrite => Nitric oxide. Nitric oxide + H2O + Ferricytochrome c <=> Nitrite + Ferrocytochrome c + H+ (R00783, EC 1.7.2.1). Catalysed by nitrite reductase (NO-forming): Pnap_1326. Alternatively: Nitric oxide + H2O + Oxidized azurin <=> Nitrite + Reduced azurin + H+ (R00785, EC 1.7.2.1). Catalysed by nitrite reductase (NO-forming): Pnap_1326.
Step 3: Nitric oxide => Nitrous oxide. 2 Nitric oxide + 2 Ferrocytochrome c + 2 H+ <=> Nitrous oxide + 2 Ferricytochrome c + H2O (R00294, EC 1.7.2.5). Catalysed by nitric oxide reductase subunit B: Pnap_1328.
Step 4: Nitrous oxide => Nitrogen. Reaction R02804. No gene is listed for this step.

Further reactions
* Nitrogen => Ammonia. 16 ATP + Nitrogen + 8 Reduced ferredoxin + 8 H+ + 16 H2O <=> 16 Orthophosphate + 16 ADP + 8 Oxidized ferredoxin + 2 Ammonia + Hydrogen (R05185, EC 1.18.6.1). Catalysed by nitrogenase molybdenum-iron protein alpha chain: Pnap_2344; nitrogenase iron protein NifH: Pnap_2345; nitrogenase molybdenum-iron protein beta chain: Pnap_2343.
* Nitrate => Nitrite. Nitrate + Hydroquinone <=> Nitrite + Quinone + H2O (R09497, EC 1.7.5.1). Catalysed by nitrate reductase / nitrite oxidoreductase, alpha subunit: Pnap_3761; nitrate reductase / nitrite oxidoreductase, beta subunit: Pnap_3760; nitrate reductase gamma subunit: Pnap_3758.
* Ammonia => L-Glutamine. ATP + L-Glutamate + Ammonia <=> ADP + Orthophosphate + L-Glutamine (R00253, EC 6.3.1.2). Catalysed by glutamine synthetase: Pnap_2780, Pnap_2864.
* L-Glutamate <=> Ammonia. L-Glutamate + NAD+ + H2O <=> 2-Oxoglutarate + Ammonia + NADH + H+ (R00243, EC 1.4.1.2, 1.4.1.3). Catalysed by glutamate dehydrogenase (NAD(P)+): Pnap_1441; glutamate dehydrogenase: Pnap_2078.
* L-Glutamate <=> Ammonia. L-Glutamate + NADP+ + H2O <=> 2-Oxoglutarate + Ammonia + NADPH + H+ (R00248, EC 1.4.1.13, 1.4.1.3). Catalysed by glutamate dehydrogenase (NAD(P)+): Pnap_1441; glutamate synthase (NADPH) large chain: Pnap_0683; glutamate synthase (NADPH) small chain: Pnap_0684.
* L-Glutamine => L-Glutamate. 2 L-Glutamate + NADP+ <=> L-Glutamine + 2-Oxoglutarate + NADPH + H+ (R00114, EC 1.4.1.13). Catalysed by glutamate synthase (NADPH) large chain: Pnap_0683; glutamate synthase (NADPH) small chain: Pnap_0684.
* CO2 => HCO3-. HCO3- + H+ <=> CO2 + H2O (R10092, EC 4.2.1.1). Catalysed by carbonic anhydrase: Pnap_0456, Pnap_3756; carbonic anhydrase: Pnap_1178.
* 2-Nitropropane => Nitrite. Ethylnitronate + Oxygen + Reduced FMN <=> Acetaldehyde + Nitrite + FMN + H2O (R00025, EC 1.13.12.16). Catalysed by nitronate monooxygenase: Pnap_1226, Pnap_1538, Pnap_2774.
* Nitrile => Ammonia. Nitrile + 2 H2O <=> Carboxylate + Ammonia (R00540, EC 3.5.5.1). Catalysed by nitrilase: Pnap_2104, Pnap_4743.

Other genes on the map
* Pnap_1411: major facilitator superfamily MFS_1 [K02575]
* Pnap_3762: nitrate/nitrite antiporter [K02575]
* Pnap_3763: major facilitator superfamily MFS_1 [K02575]
* Pnap_1414: twin-arginine translocation pathway signal [K15576]
* Pnap_1413: nitrate ABC transporter, inner membrane subunit [K15577]
* Pnap_1412: nitrate ABC transporter, ATPase subunits C and D [K15578; EC 7.3.2.4]

Modules complete in this genome
* Assimilatory nitrate reduction, nitrate => ammonia (M00531)
* Nitrogen fixation, nitrogen => ammonia (M00175)
